# Amino acid metabolism > biosynthesis > shikimate family > tryptophan > anthranilate phosphoribosyltransferase

Organism: Zea mays
Source: MapMan bin assignment (PLAZA 5.0)

Genes assigned to this bin (1):
- LOC100192060 (uncharacterized LOC100192060)

Identifier: 4.1.5.3.2
Parent bin: Amino acid metabolism > biosynthesis > shikimate family > tryptophan
